EMBL GEMs Bacillus niacini NBRC 15566: Arginine and proline metabolism
Organism: Bacillus niacini NBRC 15566
32 reactions and 39 genes.
The model file names no subsystems; reactions are grouped by the subsystem or pathway that their identifiers have in BiGG, VMH, KEGG or MetaCyc, so a group may be only a fragment of its pathway.

1. Acetylornithine deacetylase, EC 3.5.1.16
   N2-Acetyl-L-ornithine + H2O -> Acetate + Ornithine  (cytosol)
   Genes: WP_034672570.1

2. Ornithine carbamoyltransferase, EC 2.1.3.3
   Carbamoyl phosphate + Ornithine <-> L-Citrulline + H+ + Phosphate  (cytosol)
   Genes: WP_063254523.1

3. Argininosuccinate synthase, EC 6.3.4.5
   L-Aspartate + ATP + L-Citrulline -> AMP + N(omega)-(L-Arginino)succinate + H+ + Diphosphate  (cytosol)
   Genes: WP_063254524.1

4. Argininosuccinate lyase, EC 4.3.2.1
   N(omega)-(L-Arginino)succinate <-> L-Arginine + Fumarate  (cytosol)
   Genes: WP_063251796.1 or WP_063254525.1

5. Arginine decarboxylase, EC 4.1.1.19
   L-Arginine + H+ -> Agmatine + CO2  (cytosol)
   Genes: WP_063251561.1

6. Agmatinase, EC 3.5.3.11
   Agmatine + H2O -> Putrescine + Urea  (cytosol)
   Genes: speB

7. Putrescine Transaminase, EC 2.6.1.82
   2-Oxoglutarate + Putrescine -> 4-Aminobutanal + L-Glutamate  (cytosol)

8. Aminobutyraldehyde dehydrogenase, EC 1.2.1.3
   4-Aminobutanal + H2O + NAD+ -> 4-Aminobutanoate + 2 H+ + NADH  (cytosol)
   Genes: WP_063253451.1 or WP_063253676.1

9. 4-aminobutyrate transaminase, EC 2.6.1.19
   4-Aminobutanoate + 2-Oxoglutarate -> L-Glutamate + Succinic semialdehyde  (cytosol)
   Genes: WP_034677242.1 or WP_063254521.1

10. N-acetylglutamate synthase, EC 2.3.1.1
   Acetyl-CoA + L-Glutamate -> N-Acetyl-L-glutamate + CoA + H+  (cytosol)
   Genes: WP_063254554.1

11. Acetylglutamate kinase, EC 2.7.2.8
   N-Acetyl-L-glutamate + ATP -> N-Acetyl-L-glutamyl 5-phosphate + ADP  (cytosol)
   Genes: WP_063254520.1

12. N-acetyl-g-glutamyl-phosphate reductase, EC 1.2.1.38
   N-Acetyl-L-glutamate 5-semialdehyde + NADP+ + Phosphate <-> N-Acetyl-L-glutamyl 5-phosphate + H+ + NADPH  (cytosol)
   Genes: WP_063254519.1

13. Acetylornithine transaminase, EC 2.6.1.11
   N2-Acetyl-L-ornithine + 2-Oxoglutarate <-> N-Acetyl-L-glutamate 5-semialdehyde + L-Glutamate  (cytosol)
   Genes: WP_034677242.1 or WP_063254521.1

14. N-acetylornithine deacetylase
   N-Acetyl-L-glutamate 5-semialdehyde + H2O -> Acetate + L-Glutamate 5-semialdehyde  (cytosol)
   Genes: WP_034672570.1

15. L-glutamate 5-semialdehyde dehydratase (spontaneous)
   L-Glutamate 5-semialdehyde -> 1-Pyrroline-5-carboxylate + H+ + H2O  (cytosol)
   Genes: none (spontaneous)

16. 1-pyrroline-5-carboxylate dehydrogenase, EC 1.5.1.12
   1-Pyrroline-5-carboxylate + 2 H2O + NAD+ -> L-Glutamate + H+ + NADH  (cytosol)
   Genes: WP_063253460.1

17. Glutamate 5-kinase, EC 2.7.2.11
   ATP + L-Glutamate -> ADP + L-Glutamate 5-phosphate  (cytosol)
   Genes: WP_063253471.1

18. Glutamate-5-semialdehyde dehydrogenase, EC 1.2.1.41
   L-Glutamate 5-phosphate + H+ + NADPH -> L-Glutamate 5-semialdehyde + NADP+ + Phosphate  (cytosol)
   Genes: WP_063253470.1

19. 2-keto-4-methylthiobutyrate transamination, EC 2.6.1.5, 2.6.1.57
   L-Glutamate + 2-keto-4-methylthiobutyrate -> 2-Oxoglutarate + L-Methionine  (cytosol)
   Genes: WP_063253258.1

20. Ornithine transaminase, EC 2.6.1.13
   2-Oxoglutarate + Ornithine -> L-Glutamate + L-Glutamate 5-semialdehyde  (cytosol)
   Genes: WP_034674135.1 or WP_063254521.1

21. Pyrroline-5-carboxylate reductase, EC 1.5.1.2
   1-Pyrroline-5-carboxylate + 2 H+ + NADPH -> NADP+ + L-Proline  (cytosol)
   Genes: WP_034673194.1 or WP_034675152.1 or comER

22. Proline dehydrogenase, EC 1.5.99.8
   FAD + L-Proline -> 1-Pyrroline-5-carboxylate + FADH2 + H+  (cytosol)
   Genes: WP_063251877.1

23. Pyrroline-5-carboxylate reductase(nadh), EC 1.5.99.8
   1-Pyrroline-5-carboxylate + 2 H+ + NADH -> NAD+ + L-Proline  (cytosol)
   Genes: WP_034675152.1

24. Succinate-semialdehyde dehydrogenase (NAD), EC 1.2.1.24
   H2O + NAD+ + Succinic semialdehyde -> 2 H+ + NADH + Succinate  (cytosol)
   Genes: WP_034674574.1 or WP_063253014.1

25. Succinate-semialdehyde dehydrogenase (NADP), EC 1.2.1.79
   H2O + NADP+ + Succinic semialdehyde -> 2 H+ + NADPH + Succinate  (cytosol)
   Genes: WP_063253014.1

26. Spermidine synthase, EC 2.5.1.16
   S-Adenosylmethioninamine + Putrescine -> 5-Methylthioadenosine + H+ + Spermidine  (cytosol)
   Genes: WP_034674985.1 or speE

27. Methylthioadenosine nucleosidase, EC 3.2.2.9
   5-Methylthioadenosine + H2O -> 5-Methylthio-D-ribose + Adenine  (cytosol)
   Genes: WP_063251374.1 or WP_063254988.1

28. 5-methylthioribose kinase, EC 2.7.1.100
   5-Methylthio-D-ribose + ATP -> ADP + H+ + 5-Methylthio-5-deoxy-D-ribose 1-phosphate  (cytosol)
   Genes: WP_063253637.1

29. 5-methylthioribose-1-phosphate isomerase, EC 5.3.1.23
   5-Methylthio-5-deoxy-D-ribose 1-phosphate <-> 5-Methylthio-5-deoxy-D-ribulose 1-phosphate  (cytosol)
   Genes: WP_063253638.1

30. 5-Methylthio-5-deoxy-D-ribulose 1-phosphate dehydratase, EC 4.2.1.109
   5-Methylthio-5-deoxy-D-ribulose 1-phosphate -> H2O + 2,3-diketo-5-methylthio-1-phosphopentane  (cytosol)
   Genes: ACN6MT_RS25915

31. Adenosylmethionine decarboxylase, EC 4.1.1.50
   S-Adenosyl-L-methionine + H+ -> S-Adenosylmethioninamine + CO2  (cytosol)
   Genes: WP_034674988.1 or speD or WP_063252165.1

32. Carbamoyl-phosphate synthase (glutamine-hydrolysing), EC 6.3.5.5
   2 ATP + L-Glutamine + H2O + Bicarbonate -> 2 ADP + Carbamoyl phosphate + L-Glutamate + 2 H+ + Phosphate  (cytosol)
   Genes: (ACN6MT_RS25185 and WP_063251616.1) or (WP_063251616.1 and WP_063254555.1) or (WP_063254522.1 and WP_063254555.1)